Arginine biosynthesis - Pseudogemmatithrix spongiicola
KEGG pathway pspc00220
Organism: Pseudogemmatithrix spongiicola (Prokaryotes > Bacteria > Gemmatimonadota > Pseudogemmatithrix)
The steps and any description are KEGG's general ones. This genome's genes are matched to them by orthology.
Only part of this genome's gene assignments is listed here.
Class: Metabolism > Amino acid metabolism

Ornithine biosynthesis, glutamate => ornithine (module M00028, complete in this genome):
Step 1: L-Glutamate => N-Acetyl-L-glutamate. Acetyl-CoA + L-Glutamate <=> CoA + N-Acetyl-L-glutamate (R00259, EC 2.3.1.1). Catalysed by glutamate N-acetyltransferase / amino-acid N-acetyltransferase: argJ (Strain318_000621).
Step 2: N-Acetyl-L-glutamate => N-Acetyl-L-glutamate 5-phosphate. ATP + N-Acetyl-L-glutamate <=> ADP + N-Acetyl-L-glutamate 5-phosphate (R02649, EC 2.7.2.8). Catalysed by acetylglutamate kinase: argB (Strain318_000061).
Step 3: N-Acetyl-L-glutamate 5-phosphate => N-Acetyl-L-glutamate 5-semialdehyde. N-Acetyl-L-glutamate 5-semialdehyde + Orthophosphate + NADP+ <=> N-Acetyl-L-glutamate 5-phosphate + NADPH + H+ (R03443, EC 1.2.1.38). Catalysed by N-acetyl-gamma-glutamyl-phosphate reductase: argC (Strain318_000060).
Step 4: N-Acetyl-L-glutamate 5-semialdehyde => N-Acetylornithine. Reaction R02283.
Step 5: N-Acetylornithine => L-Ornithine. N-Acetylornithine + H2O <=> Acetate + L-Ornithine (R00669, EC 3.5.1.16). Catalysed by acetylornithine deacetylase: Strain318_001677. Alternatively: N-Acetylornithine + L-Glutamate <=> L-Ornithine + N-Acetyl-L-glutamate (R02282, EC 2.3.1.35). Catalysed by glutamate N-acetyltransferase / amino-acid N-acetyltransferase: argJ.

Arginine biosynthesis, ornithine => arginine (module M00844, complete in this genome):
Step 1: Carbamoyl phosphate + L-Ornithine => L-Citrulline. Carbamoyl phosphate + L-Ornithine <=> Orthophosphate + L-Citrulline (R01398, EC 2.1.3.3). Catalysed by ornithine carbamoyltransferase: argF (Strain318_002339).
Step 2: L-Citrulline + L-Aspartate => N-(L-Arginino)succinate. ATP + L-Citrulline + L-Aspartate <=> AMP + Diphosphate + N-(L-Arginino)succinate (R01954, EC 6.3.4.5). Catalysed by argininosuccinate synthase: argG (Strain318_002224).
Step 3: N-(L-Arginino)succinate => L-Arginine + Fumarate. N-(L-Arginino)succinate <=> Fumarate + L-Arginine (R01086, EC 4.3.2.1). Catalysed by argininosuccinate lyase: argH (Strain318_000058).

Ornithine-ammonia cycle (module M00978, partly present):
Step 1: Ammonia => L-Glutamine. ATP + L-Glutamate + Ammonia <=> ADP + Orthophosphate + L-Glutamine (R00253, EC 6.3.1.2). Catalysed by glutamine synthetase: glnA (Strain318_000091), Strain318_000100.
Step 2: L-Glutamine => Carbamoyl phosphate. 2 ATP + L-Glutamine + HCO3- + H2O <=> 2 ADP + Orthophosphate + L-Glutamate + Carbamoyl phosphate (R00575, EC 6.3.5.5). Catalysed by carbamoyl-phosphate synthase large subunit: carB (Strain318_001835); carbamoyl-phosphate synthase small subunit: carA (Strain318_001526).
Step 3: Carbamoyl phosphate => L-Citrulline. Reaction R01398 (argF), as in step 1 of module M00844.
Step 4: L-Citrulline => N-(L-Arginino)succinate. Reaction R01954 (argG), as in step 2 of module M00844.
Step 5: N-(L-Arginino)succinate => L-Arginine. Reaction R01086 (argH), as in step 3 of module M00844.
Step 6: L-Arginine => CO2 + Ammonia. Reaction R13308.

Further reactions:
* N-Acetyl-L-citrulline => L-Citrulline. N-Acetyl-L-citrulline + H2O <=> Acetate + L-Citrulline (R09107, EC 3.5.1.16). Catalysed by acetylornithine deacetylase: Strain318_001677.
* L-Arginine => L-Ornithine + Urea. L-Arginine + H2O <=> L-Ornithine + Urea (R00551, EC 3.5.3.1). Catalysed by arginase: rocF (Strain318_002567).
* L-Glutamate <=> Ammonia. L-Glutamate + NAD+ + H2O <=> 2-Oxoglutarate + Ammonia + NADH + H+ (R00243, EC 1.4.1.3). Catalysed by glutamate dehydrogenase (NAD(P)+): Strain318_001429.
* L-Glutamate <=> Ammonia. L-Glutamate + NADP+ + H2O <=> 2-Oxoglutarate + Ammonia + NADPH + H+ (R00248, EC 1.4.1.3). Catalysed by glutamate dehydrogenase (NAD(P)+): Strain318_001429.
* L-Glutamine => Ammonia. L-Glutamine + H2O <=> L-Glutamate + Ammonia (R00256, EC 3.5.1.2, 6.3.5.5). Catalysed by carbamoyl-phosphate synthase large subunit: carB; carbamoyl-phosphate synthase small subunit: carA; phosphoribosylformylglycinamidine synthase subunit PurQ / glutaminase: purQ (Strain318_001611).
* 2-Oxoglutarate => L-Glutamate. L-Aspartate + 2-Oxoglutarate <=> Oxaloacetate + L-Glutamate (R00355, EC 2.6.1.1). Catalysed by aspartate aminotransferase: Strain318_000561.

Modules complete in this genome:
* Ornithine biosynthesis, glutamate => ornithine (M00028)
* Arginine biosynthesis, ornithine => arginine (M00844)
